Organism: Phyllostachys edulis
Source: MapMan bin assignment (PLAZA 5.0)

Subunit beta (4):
PH02Gene01426, PH02Gene18420, PH02Gene20032, PH02Gene35020

Subunit gamma (4):
PH02Gene19817, PH02Gene36970, PH02Gene20054, PH02Gene49931

Subunit delta/OSCP (2):
PH02Gene16213, PH02Gene16771

Subunit delta_ (4):
PH02Gene13115, PH02Gene23731, PH02Gene44275, PH02Gene46086

Subunit epsilon (1):
PH02Gene41340

MapMan bin: Cellular respiration > oxidative phosphorylation > ATP synthase complex > peripheral MF1 subcomplex
Identifier: 2.4.6.2
Parent bin: Cellular respiration > oxidative phosphorylation > ATP synthase complex
Child terms with annotated genes: Cellular respiration > oxidative phosphorylation > ATP synthase complex > peripheral MF1 subcomplex > subunit beta (4); Cellular respiration > oxidative phosphorylation > ATP synthase complex > peripheral MF1 subcomplex > subunit gamma (4); Cellular respiration > oxidative phosphorylation > ATP synthase complex > peripheral MF1 subcomplex > subunit delta/OSCP (2); Cellular respiration > oxidative phosphorylation > ATP synthase complex > peripheral MF1 subcomplex > subunit delta_ (4); Cellular respiration > oxidative phosphorylation > ATP synthase complex > peripheral MF1 subcomplex > subunit epsilon (1)
